# PK22420.1 targets (part 1 of 2)

Organism: Cannabis sativa
Source: PlantRegMap
Method: promoter scan with the factor's binding motif, no further support

Genes with the motif in their promoter (3521):
PK00001.1, PK00006.2, PK00011.1, PK00011.1_2, PK00011.2_3, PK00011.2_5, PK00028.1_2, PK00028.1_4, PK00040.1, PK00041.1, PK00042.1, PK00053.1_2, PK00062.1, PK00075.1_4, PK00077.1, PK00077.1_2, PK00077.1_3, PK00083.1, PK00083.1_4, PK00085.1, PK00101.2, PK00108.2, PK00108.2_2, PK00121.2_3, PK00127.1,
PK00132.1_2, PK00132.1_3, PK00135.1, PK00136.5, PK00136.5_3, PK00136.6, PK00136.6_3, PK00141.1_3, PK00173.18, PK00173.19_2, PK00175.1, PK00175.2, PK00184.1_7, PK00186.4, PK00207.1_2, PK00211.2_2, PK00216.2, PK00216.2_2, PK00232.1_3, PK00243.1, PK00251.1, PK00256.8, PK00260.1_109, PK00260.1_146, PK00260.1_74,
PK00260.1_77, PK00261.1_2, PK00261.2_2, PK00261.3, PK00261.6, PK00262.1, PK00265.1_2, PK00275.1, PK00275.1_6, PK00275.4, PK00279.1, PK00279.1_2, PK00285.1, PK00285.1_2, PK00285.2, PK00285.2_2, PK00296.1, PK00296.1_2, PK00305.1_2, PK00305.2, PK00310.1, PK00315.1_2, PK00315.1_3, PK00315.2_2, PK00315.2_3,
PK00343.1, PK00343.1_2, PK00367.1_3, PK00372.1, PK00382.1, PK00392.1_9, PK00395.1, PK00410.1_3, PK00410.3_2, PK00424.1_2, PK00424.1_3, PK00427.1_2, PK00433.1_2, PK00449.1_3, PK00449.1_6, PK00456.1, PK00470.1, PK00470.1_3, PK00490.1, PK00490.1_4, PK00498.1_2, PK00507.2, PK00507.2_2, PK00507.2_3, PK00526.3,
PK00527.1, PK00529.1, PK00537.1_2, PK00543.1_2, PK00571.1, PK00592.1_3, PK00596.1, PK00600.1_2, PK00600.2, PK00616.1_3, PK00616.1_4, PK00632.2, PK00636.1_2, PK00636.1_3, PK00651.1, PK00665.2, PK00673.1, PK00673.2, PK00675.1_2, PK00686.2_2, PK00711.3, PK00711.3_3, PK00711.4, PK00711.4_2, PK00718.1,
PK00728.1, PK00735.2_2, PK00735.2_5, PK00749.1, PK00755.2, PK00755.2_2, PK00756.1, PK00765.1, PK00768.1_2, PK00772.2_2, PK00784.1, PK00785.1_3, PK00800.2, PK00803.1, PK00811.1, PK00813.1, PK00818.1_2, PK00830.1, PK00850.1, PK00851.1, PK00864.2, PK00864.3, PK00891.1_2, PK00891.2_2, PK00900.1,
PK00900.1_2, PK00918.1_3, PK00918.1_5, PK00926.1_2, PK00932.2, PK00936.1, PK00954.1_3, PK00966.1, PK00966.2, PK00966.2_2, PK00971.1, PK00995.1, PK00995.2, PK00995.2_2, PK01002.2, PK01008.1, PK01023.14_151, PK01023.14_154, PK01023.14_25, PK01023.4_12, PK01023.9_3, PK01028.7, PK01035.1_3, PK01038.4_2, PK01047.1_4,
PK01047.1_5, PK01047.2, PK01047.2_2, PK01047.2_3, PK01057.3, PK01065.2, PK01087.3, PK01089.1, PK01089.1_2, PK01089.2, PK01089.2_2, PK01098.2, PK01100.4_3, PK01104.2, PK01104.2_2, PK01115.2, PK01161.1, PK01182.1, PK01182.1_2, PK01208.1_3, PK01208.2_3, PK01208.3_4, PK01208.4_3, PK01228.2, PK01228.6_2,
PK01228.7, PK01228.7_2, PK01232.5, PK01250.1, PK01255.1_2, PK01262.2_3, PK01271.1, PK01282.2, PK01297.1_2, PK01297.1_4, PK01297.2_2, PK01298.1, PK01298.2, PK01316.1, PK01320.2_2, PK01322.1, PK01323.1_2, PK01340.1, PK01343.2_2, PK01349.1, PK01354.1_2, PK01354.1_3, PK01354.1_4, PK01354.2, PK01354.2_2,
PK01354.2_3, PK01364.1_4, PK01381.1_2, PK01382.1, PK01382.1_2, PK01382.1_3, PK01390.1_9, PK01396.1_3, PK01400.1, PK01436.3, PK01436.3_2, PK01437.1_2, PK01449.1_2, PK01449.1_3, PK01449.1_4, PK01450.1_5, PK01452.1, PK01455.1_2, PK01459.1, PK01467.1_2, PK01467.2_2, PK01468.1_4, PK01468.1_6, PK01487.1_127, PK01487.1_268,
PK01487.1_320, PK01487.1_498, PK01489.1, PK01494.1, PK01494.1_2, PK01509.1, PK01516.1, PK01516.2, PK01521.1_2, PK01524.1_2, PK01531.1_4, PK01538.3_19, PK01554.1_5, PK01560.7, PK01563.1_2, PK01596.1, PK01598.1_2, PK01609.1, PK01618.3, PK01623.1, PK01623.2, PK01633.1_6, PK01635.1, PK01635.1_2, PK01638.1,
PK01645.1, PK01656.2_3, PK01664.1_2, PK01665.4, PK01667.1_2, PK01684.2, PK01688.1, PK01696.1_2, PK01696.2_2, PK01737.1_2, PK01737.2, PK01749.1, PK01752.1_3, PK01752.2_3, PK01752.3_3, PK01755.2, PK01761.1, PK01774.2, PK01776.1_2, PK01781.2, PK01790.1_4, PK01790.3, PK01797.1, PK01797.1_2, PK01797.2,
PK01823.1, PK01823.1_2, PK01829.2, PK01842.1_3, PK01842.2_2, PK01842.3_2, PK01873.1_4, PK01886.4, PK01895.1_2, PK01896.1, PK01896.1_2, PK01903.1, PK01904.1, PK01906.1_3, PK01906.2_2, PK01912.2, PK01917.1_2, PK01923.1_2, PK01923.3, PK01927.3, PK01932.1, PK01955.1, PK01958.4, PK01958.4_2, PK01959.1_3,
PK01962.2_2, PK01962.3, PK01962.3_2, PK01970.1_25, PK01970.1_44, PK01970.3_11, PK01970.3_14, PK01970.3_15, PK01980.1_2, PK01990.1, PK02027.1_5, PK02030.1, PK02037.4, PK02042.1_3, PK02042.1_4, PK02098.1, PK02101.1_3, PK02101.2_2, PK02103.1_2, PK02103.1_3, PK02113.2, PK02126.1_2, PK02129.1, PK02129.2, PK02137.1_3,
PK02137.1_5, PK02140.1, PK02140.1_3, PK02143.1, PK02163.3, PK02168.1_2, PK02168.2_2, PK02168.2_3, PK02171.1, PK02197.1, PK02197.2, PK02202.1, PK02202.4, PK02224.1_3, PK02224.1_4, PK02249.2, PK02249.3, PK02250.1_2, PK02250.1_3, PK02255.1, PK02282.1_2, PK02288.1, PK02291.2, PK02296.3, PK02296.3_2,
PK02302.1, PK02302.1_2, PK02302.2, PK02302.2_2, PK02315.1_2, PK02326.1, PK02348.1, PK02358.1, PK02366.3, PK02366.3_5, PK02368.1_2, PK02368.1_3, PK02375.1_5, PK02391.1_2, PK02412.1, PK02417.2, PK02417.3, PK02447.1_3, PK02454.3, PK02487.1, PK02487.1_4, PK02487.2, PK02497.2_2, PK02506.1_3, PK02506.2,
PK02514.1, PK02514.1_2, PK02521.1_4, PK02531.1, PK02532.1, PK02576.1, PK02576.1_2, PK02600.1_2, PK02600.1_3, PK02601.1, PK02611.2_2, PK02611.4, PK02611.4_2, PK02630.1, PK02630.3, PK02630.4, PK02631.1, PK02649.1_2, PK02662.1, PK02662.2, PK02671.1, PK02671.1_2, PK02677.1_129, PK02677.1_14, PK02677.1_87,
PK02677.2_14, PK02677.2_145, PK02694.1_3, PK02694.1_4, PK02703.1_2, PK02703.1_3, PK02703.2, PK02703.2_2, PK02710.2_4, PK02767.1_3, PK02787.1_6, PK02787.1_8, PK02800.1_3, PK02825.1_2, PK02829.1_2, PK02838.3, PK02843.1, PK02848.2, PK02859.1, PK02861.1_2, PK02861.1_3, PK02879.1_2, PK02879.2_2, PK02884.1, PK02886.1,
PK02898.1_4, PK02898.3, PK02898.9, PK02914.1, PK02930.1, PK02932.1_17, PK02932.1_22, PK02932.1_29, PK02932.1_32, PK02932.1_6, PK02953.1_2, PK02953.1_3, PK02979.2_3, PK02980.1_2, PK02980.2_3, PK02984.1, PK02985.1_5, PK02985.2_5, PK02987.2_235, PK02987.2_240, PK02987.2_251, PK02987.4_276, PK02987.4_281, PK02987.4_296, PK02988.4,
PK02990.3, PK02993.1_2, PK02994.1_2, PK02999.1_2, PK02999.1_3, PK02999.2, PK03002.1_2, PK03003.1, PK03012.1, PK03012.1_2, PK03018.1, PK03020.1, PK03026.2_2, PK03041.1_3, PK03041.2_3, PK03051.1, PK03055.1, PK03058.1_10, PK03062.1_2, PK03078.1, PK03090.1, PK03090.1_3, PK03095.1, PK03103.1, PK03108.1,
PK03108.2, PK03108.2_2, PK03108.2_3, PK03121.1, PK03122.1_2, PK03125.1, PK03132.1_2, PK03140.4_2, PK03141.3_2, PK03141.3_3, PK03154.1, PK03168.2_3, PK03168.4_2, PK03182.1, PK03189.1, PK03200.1_5, PK03200.2_4, PK03225.1, PK03225.1_2, PK03225.1_3, PK03239.1_4, PK03239.2_3, PK03239.2_4, PK03239.3_3, PK03239.3_4,
PK03258.1, PK03281.1, PK03289.3, PK03289.3_2, PK03300.1_5, PK03307.1_4, PK03307.2_5, PK03307.3_2, PK03321.1_2, PK03321.2_2, PK03330.2, PK03330.2_2, PK03351.1, PK03358.1_3, PK03359.1, PK03360.1_5, PK03360.1_6, PK03361.1, PK03361.1_2, PK03374.1_2, PK03374.2, PK03388.3_2, PK03408.1, PK03422.2, PK03426.1,
PK03437.1, PK03437.2_3, PK03439.1, PK03450.1, PK03450.1_2, PK03450.1_4, PK03454.1_3, PK03454.2_2, PK03455.1, PK03455.2, PK03463.1_3, PK03463.2_2, PK03463.4_2, PK03469.2_3, PK03469.3_2, PK03476.1, PK03477.1_3, PK03478.3, PK03481.1, PK03492.2_2, PK03511.3, PK03511.6, PK03514.1_2, PK03532.1, PK03532.1_2,
PK03536.2, PK03543.1_2, PK03564.1, PK03565.2, PK03568.1_2, PK03568.1_4, PK03568.2_2, PK03592.1_2, PK03596.1_2, PK03596.1_3, PK03601.1, PK03602.1, PK03609.1, PK03609.2, PK03609.3_4, PK03647.1, PK03655.3_2, PK03658.1, PK03668.1_3, PK03679.1, PK03684.1_4, PK03722.2, PK03729.2, PK03747.1, PK03758.2,
PK03758.2_2, PK03761.1, PK03761.2, PK03761.3, PK03762.1, PK03795.1, PK03796.2_3, PK03798.1, PK03809.1, PK03823.1_2, PK03823.1_3, PK03867.1, PK03867.2, PK03873.1, PK03876.1, PK03886.1, PK03886.1_2, PK03888.1_3, PK03894.1, PK03905.1, PK03905.1_12, PK03905.1_2, PK03929.1, PK03931.2, PK03944.1_4,
PK03944.3, PK03944.3_2, PK03944.3_3, PK03978.1_3, PK03978.1_7, PK03987.1_2, PK03987.2, PK03990.1, PK04009.1, PK04024.1_2, PK04024.2, PK04056.1_2, PK04058.1_2, PK04071.1_2, PK04090.2_2, PK04115.1, PK04133.1, PK04133.1_2, PK04140.1, PK04141.1, PK04153.2, PK04153.2_2, PK04153.3, PK04191.1, PK04206.1,
PK04218.1_2, PK04223.1, PK04241.1_4, PK04241.2_4, PK04241.3, PK04256.14, PK04256.2_2, PK04256.5_4, PK04279.1_2, PK04306.1, PK04317.1, PK04317.1_2, PK04336.3_2, PK04350.1, PK04370.1, PK04374.1_2, PK04374.3, PK04377.1, PK04396.1_2, PK04396.3, PK04396.3_2, PK04405.1, PK04414.1, PK04429.1, PK04437.1_13,
PK04437.1_16, PK04437.1_23, PK04448.2, PK04458.1, PK04461.1_3, PK04513.1_5, PK04513.2_4, PK04531.2, PK04562.1, PK04562.1_2, PK04579.1_3, PK04586.1_2, PK04588.1_3, PK04590.1_2, PK04605.1_2, PK04612.1_3, PK04617.1_4, PK04622.1, PK04632.1, PK04632.1_2, PK04637.1_5, PK04658.1_4, PK04658.1_5, PK04672.1, PK04672.1_2,
PK04675.1, PK04677.1_5, PK04687.1, PK04691.1, PK04694.1_2, PK04694.1_4, PK04701.1, PK04708.1_2, PK04721.1_3, PK04734.2, PK04748.1, PK04759.4, PK04801.1, PK04804.1, PK04809.1, PK04809.2, PK04810.1, PK04810.1_2, PK04823.1_3, PK04833.1, PK04833.1_2, PK04838.1_2, PK04842.1, PK04842.1_2, PK04842.4,
PK04842.4_2, PK04844.4, PK04844.6, PK04861.6_2, PK04864.1_2, PK04899.1_3, PK04899.2_2, PK04918.1_4, PK04919.2, PK04919.2_2, PK04929.3, PK04941.1, PK04955.1_3, PK04955.2_2, PK04991.1, PK04994.1_2, PK04994.1_3, PK05003.2_3, PK05003.3, PK05003.3_2, PK05003.4, PK05003.4_2, PK05005.1, PK05008.1, PK05011.2_2,
PK05022.1, PK05022.1_2, PK05022.2, PK05022.2_2, PK05071.1, PK05071.1_2, PK05072.1_2, PK05072.1_3, PK05075.1_2, PK05079.1, PK05094.3_5, PK05097.1, PK05098.1_2, PK05103.2, PK05114.2_2, PK05118.1_2, PK05120.1, PK05120.1_2, PK05121.2, PK05121.4_2, PK05129.1, PK05134.2, PK05151.1, PK05153.1, PK05158.2,
PK05158.4, PK05158.4_2, PK05166.3, PK05171.1_2, PK05171.1_3, PK05185.1, PK05197.2, PK05202.1_7, PK05204.1, PK05241.1_2, PK05255.1, PK05258.1_2, PK05266.1, PK05294.1_2, PK05297.2, PK05297.2_2, PK05326.2, PK05326.2_2, PK05326.3, PK05352.1, PK05352.1_2, PK05366.1_3, PK05366.1_4, PK05366.1_6, PK05373.1,
PK05373.1_3, PK05373.1_4, PK05394.2, PK05396.1_3, PK05410.1, PK05413.2, PK05430.3, PK05444.1, PK05444.1_2, PK05444.2, PK05447.1, PK05447.1_2, PK05447.1_3, PK05454.2_2, PK05466.1_4, PK05476.2_3, PK05481.1_2, PK05481.3, PK05481.4, PK05512.1_2, PK05512.1_3, PK05516.1_2, PK05519.1_3, PK05534.1_4, PK05538.7,
PK05542.1, PK05542.1_3, PK05545.1_2, PK05545.2_2, PK05553.1, PK05555.6, PK05555.6_2, PK05558.1_2, PK05558.2_2, PK05559.1, PK05566.2, PK05568.1, PK05577.1_3, PK05577.2, PK05603.1_2, PK05603.1_3, PK05603.1_4, PK05612.1, PK05612.3, PK05612.5, PK05626.1, PK05626.1_2, PK05626.2, PK05626.2_2, PK05627.1,
PK05652.2, PK05652.3_2, PK05660.1, PK05679.1, PK05679.1_2, PK05679.2, PK05679.2_2, PK05679.3, PK05679.3_2, PK05679.4, PK05681.3, PK05681.3_2, PK05682.2, PK05695.1, PK05702.3, PK05720.1, PK05734.2, PK05752.1_2, PK05752.1_3, PK05761.1, PK05767.1_3, PK05770.2, PK05770.2_2, PK05805.1, PK05805.1_2,
PK05817.1, PK05822.1, PK05830.1, PK05830.1_3, PK05830.1_4, PK05837.1, PK05871.1, PK05871.1_3, PK05871.1_8, PK05876.2, PK05876.2_2, PK05885.1_2, PK05890.1, PK05890.1_2, PK05897.1, PK05898.2, PK05912.1_4, PK05912.1_6, PK05912.3, PK05917.1, PK05939.5, PK05944.1, PK05944.1_2, PK05947.1_2, PK05974.1_4,
PK05981.1, PK05985.1_3, PK05998.3, PK06004.1, PK06010.1_4, PK06019.1, PK06019.1_2, PK06029.1, PK06048.2, PK06048.3, PK06065.1, PK06069.1_2, PK06069.2_2, PK06086.1_2, PK06106.1, PK06106.2, PK06106.2_3, PK06108.1_2, PK06108.1_3, PK06111.2, PK06111.2_2, PK06131.1_2, PK06136.1_2, PK06143.1_3, PK06145.1,
PK06147.2, PK06148.1, PK06152.1, PK06159.1, PK06159.2, PK06172.1_3, PK06200.1, PK06224.1, PK06250.1_3, PK06268.1, PK06273.2_3, PK06277.1, PK06310.2_2, PK06316.1, PK06320.1_3, PK06332.1, PK06333.1_2, PK06344.1, PK06344.2, PK06344.3, PK06345.1_2, PK06349.1_4, PK06349.1_5, PK06359.3, PK06359.3_2,
PK06376.3, PK06376.3_2, PK06397.1_4, PK06401.2, PK06407.1_4, PK06407.2, PK06407.2_2, PK06424.1, PK06424.1_2, PK06470.3, PK06474.1, PK06486.1_3, PK06502.1, PK06509.1, PK06509.1_2, PK06511.4, PK06514.2, PK06514.3, PK06514.3_4, PK06514.4, PK06526.1, PK06532.1_3, PK06533.1, PK06533.1_2, PK06533.2,
PK06533.3, PK06535.1, PK06535.1_2, PK06535.2, PK06535.2_2, PK06536.1, PK06536.1_11, PK06536.1_14, PK06536.1_15, PK06536.1_2, PK06536.1_20, PK06536.1_6, PK06536.1_9, PK06544.1_2, PK06544.1_4, PK06565.1_2, PK06574.1, PK06574.1_2, PK06574.1_3, PK06591.1, PK06600.1, PK06601.1, PK06605.1, PK06605.1_2, PK06605.1_3,
PK06612.4, PK06614.4_83, PK06622.1_5, PK06622.2, PK06622.2_2, PK06623.1, PK06640.2_4, PK06670.1, PK06674.1, PK06679.1, PK06692.5, PK06692.5_3, PK06696.1, PK06703.1_2, PK06703.2, PK06719.2, PK06729.2_2, PK06731.1, PK06731.2, PK06750.1_4, PK06750.1_5, PK06750.2_3, PK06750.2_4, PK06751.6, PK06752.3_3,
PK06768.1, PK06769.1, PK06769.2, PK06772.3_2, PK06776.1, PK06776.1_2, PK06779.3, PK06791.1, PK06799.1, PK06824.1_4, PK06864.1, PK06864.1_2, PK06884.2, PK06892.1_3, PK06904.3, PK06905.1, PK06915.1_3, PK06917.1, PK06930.3, PK06940.1_3, PK06962.1, PK06962.1_2, PK06968.3, PK06974.1_4, PK06988.1,
PK06988.2, PK06988.3, PK06995.1_3, PK06995.2_2, PK06998.1_2, PK07003.1_2, PK07010.1_2, PK07020.1_3, PK07040.1_11, PK07049.1, PK07049.2, PK07066.2_3, PK07071.1, PK07071.1_2, PK07079.1_4, PK07093.1, PK07110.1, PK07121.1, PK07128.1_6, PK07178.1, PK07196.1, PK07196.2, PK07213.1_3, PK07213.2_3, PK07216.1_3,
PK07216.1_4, PK07216.2, PK07216.2_2, PK07245.1, PK07245.1_2, PK07249.1, PK07250.1, PK07262.1, PK07275.2, PK07275.2_2, PK07277.2, PK07286.1, PK07286.2, PK07288.1_2, PK07294.2, PK07301.1, PK07308.1, PK07308.1_2, PK07311.1_2, PK07317.2, PK07317.2_2, PK07329.1, PK07329.1_2, PK07336.3, PK07350.1_19,
PK07384.1_2, PK07404.2, PK07442.1_2, PK07492.1, PK07492.2, PK07502.1, PK07502.1_2, PK07502.2, PK07509.1_2, PK07513.1, PK07529.1_3, PK07530.1, PK07531.1_2, PK07531.2, PK07531.3_2, PK07559.1, PK07592.1_4, PK07592.2_4, PK07599.3, PK07621.4, PK07625.1, PK07637.1_2, PK07647.1, PK07647.1_2, PK07651.1,
PK07683.1, PK07688.3, PK07688.3_3, PK07708.1, PK07708.1_2, PK07716.1, PK07719.1, PK07719.1_2, PK07725.1_2, PK07751.2, PK07774.1, PK07776.1_2, PK07796.1, PK07811.1_2, PK07811.1_3, PK07811.2, PK07811.3, PK07811.3_2, PK07811.4_2, PK07811.4_3, PK07829.1_2, PK07843.1_2, PK07859.1, PK07866.1_6, PK07874.1,
PK07874.2, PK07883.1_4, PK07885.1_2, PK07890.1_2, PK07902.1, PK07910.1, PK07922.2, PK07922.3, PK07926.1, PK07938.4, PK07950.1_3, PK07950.4, PK07971.1, PK07997.1_3, PK08006.1_2, PK08006.1_3, PK08006.2, PK08006.2_2, PK08012.1, PK08015.1_3, PK08027.1_4, PK08031.1_3, PK08032.1_2, PK08041.1, PK08043.1_3,
PK08044.2, PK08044.2_2, PK08076.1_2, PK08083.1_3, PK08083.2_2, PK08088.1, PK08091.1, PK08093.1, PK08093.1_2, PK08093.2, PK08095.2_2, PK08096.1, PK08101.1_2, PK08102.1, PK08136.1, PK08149.1, PK08149.2, PK08159.1, PK08174.1_2, PK08175.1_4, PK08177.1, PK08187.1, PK08210.1_2, PK08210.1_3, PK08218.1,
PK08246.3, PK08264.1, PK08264.1_2, PK08269.1, PK08269.1_4, PK08272.1, PK08272.1_2, PK08273.1, PK08313.1_2, PK08320.1, PK08320.1_2, PK08343.1_2, PK08358.1, PK08378.1, PK08378.1_2, PK08389.1_2, PK08391.2_3, PK08393.1, PK08434.1, PK08434.2, PK08439.1_4, PK08445.1_2, PK08478.1, PK08478.1_2, PK08484.4_2,
PK08514.1, PK08518.1, PK08519.1, PK08526.1_4, PK08553.3, PK08562.1, PK08570.1, PK08588.1, PK08590.1_2, PK08590.1_3, PK08595.1_3, PK08612.1_5, PK08645.1_2, PK08649.1_4, PK08664.1_2, PK08667.1, PK08670.1, PK08677.2, PK08691.1_49, PK08711.2, PK08715.1, PK08723.1_3, PK08728.1, PK08734.1, PK08737.1_3,
PK08756.3, PK08762.1_2, PK08767.1_2, PK08769.1, PK08769.1_2, PK08770.3, PK08770.3_2, PK08775.1, PK08775.1_2, PK08781.1_3, PK08783.2, PK08786.1_2, PK08793.1, PK08796.1, PK08796.1_2, PK08801.1_4, PK08806.1_3, PK08806.1_5, PK08848.1, PK08860.1, PK08860.2, PK08881.1_3, PK08903.1_3, PK08909.1_2, PK08909.2_3,
PK08910.1_2, PK08910.1_3, PK08918.1_2, PK08926.1, PK08926.1_2, PK08938.1, PK08941.1, PK08950.1_4, PK08972.1, PK08985.1, PK08985.1_2, PK08986.1, PK08992.1, PK08996.1, PK08996.2, PK08996.2_2, PK09019.1_3, PK09033.2, PK09051.1_2, PK09051.2, PK09057.1_2, PK09057.1_3, PK09057.1_4, PK09069.1, PK09083.1_2,
PK09128.1_2, PK09146.1, PK09146.1_2, PK09156.1, PK09170.1, PK09178.1_4, PK09178.1_5, PK09178.2, PK09178.2_2, PK09191.1, PK09193.1, PK09198.1_6, PK09198.2, PK09199.1, PK09210.3, PK09211.1_2, PK09216.1, PK09237.1, PK09240.1_7, PK09253.1_2, PK09267.2, PK09274.1, PK09291.2, PK09291.2_2, PK09300.1,
PK09309.1_2, PK09312.1, PK09321.1, PK09321.2, PK09337.1_2, PK09337.2_2, PK09342.1, PK09360.1, PK09371.1_2, PK09383.1_2, PK09387.1, PK09394.1, PK09420.1, PK09436.1, PK09461.1_5, PK09474.1, PK09479.2, PK09486.1_2, PK09486.2, PK09510.1, PK09518.1, PK09520.1, PK09520.1_2, PK09574.1, PK09584.1_3,
PK09584.1_5, PK09592.1, PK09603.1, PK09609.1_3, PK09639.4, PK09641.1_2, PK09641.2, PK09643.1, PK09648.1, PK09648.1_2, PK09652.1, PK09655.1_2, PK09655.1_4, PK09664.1_3, PK09664.2_2, PK09664.3, PK09683.1_2, PK09698.1, PK09712.1, PK09716.1_3, PK09729.1_3, PK09752.1, PK09783.1_3, PK09821.2_3, PK09843.1,
PK09865.1_5, PK09869.1, PK09876.1, PK09884.1, PK09887.1, PK09899.1_3, PK09899.2_2, PK09900.2, PK09900.2_2, PK09918.1, PK09936.1_2, PK09939.1_2, PK09940.1, PK09942.1_3, PK09942.2, PK09948.1, PK09948.3, PK09952.2_2, PK09952.2_3, PK09958.1_2, PK09965.1, PK09970.1, PK09974.1_2, PK09974.2_2, PK10000.1,
PK10000.1_2, PK10017.1, PK10023.1_2, PK10024.1_5, PK10024.1_6, PK10025.1, PK10040.1_4, PK10043.6, PK10043.6_2, PK10043.8, PK10043.8_2, PK10054.1, PK10055.1_2, PK10070.3_2, PK10073.33, PK10076.1, PK10167.1_3, PK10167.1_4, PK10198.4_3, PK10259.1, PK10271.2_2, PK10279.1, PK10287.1_2, PK10287.1_3, PK10287.2_2,
PK10312.1, PK10313.1, PK10313.1_2, PK10322.1, PK10332.1, PK10339.1, PK10399.1, PK10400.1, PK10407.3, PK10437.1, PK10459.1_3, PK10463.1_3, PK10465.1, PK10465.2, PK10466.1, PK10509.1, PK10513.1, PK10513.1_2, PK10526.1, PK10526.1_2, PK10527.1_2, PK10540.1, PK10540.1_2, PK10549.1_3, PK10549.4,
PK10549.4_2, PK10564.1_2, PK10564.1_3, PK10564.1_4, PK10565.2, PK10588.1_2, PK10594.1, PK10603.1_4, PK10606.2, PK10613.3, PK10620.3_2, PK10654.2, PK10654.3, PK10654.3_2, PK10656.2, PK10656.2_2, PK10666.3, PK10676.2_4, PK10690.3, PK10708.1, PK10709.1_2, PK10710.1_2, PK10712.4, PK10718.1_3, PK10718.2_2,
PK10720.1_3, PK10720.2_3, PK10724.1, PK10724.1_2, PK10735.1, PK10746.4, PK10746.5, PK10748.1, PK10748.2, PK10749.1_3, PK10749.2, PK10767.1_3, PK10767.1_4, PK10767.1_6, PK10795.1, PK10819.1, PK10821.1_2, PK10822.1, PK10826.1_2, PK10836.12_3, PK10877.1, PK10877.1_2, PK10877.2, PK10877.2_2, PK10881.1,
PK10899.1, PK10899.1_3, PK10907.1, PK10907.2, PK10923.1, PK10929.2, PK10932.1, PK10934.1, PK10934.1_2, PK10934.2, PK10935.1, PK10935.1_3, PK10935.4_4, PK10935.4_5, PK10937.1, PK10953.1_3, PK10953.2_2, PK10968.1_3, PK10975.3, PK10979.1, PK10983.4_3, PK10983.5_30, PK10983.7, PK11014.1_4, PK11016.1_2,
PK11018.1_43, PK11027.1_2, PK11074.2, PK11084.1, PK11087.1, PK11087.2, PK11090.1_2, PK11121.1, PK11121.1_2, PK11136.1, PK11136.2, PK11149.2_2, PK11158.1, PK11170.4, PK11183.1_4, PK11209.1, PK11213.1_3, PK11228.2, PK11232.1, PK11243.2, PK11262.2, PK11274.1_3, PK11285.1_3, PK11285.2, PK11287.2,
PK11287.2_2, PK11289.1, PK11303.1, PK11305.1_2, PK11308.1, PK11329.1, PK11340.2, PK11357.1_2, PK11357.1_5, PK11357.2_2, PK11357.2_4, PK11363.1_4, PK11364.1, PK11375.1_2, PK11381.1_7, PK11381.2, PK11381.2_2, PK11396.1_4, PK11414.1_2, PK11414.1_3, PK11414.2_2, PK11414.2_3, PK11444.1_2, PK11444.1_3, PK11444.1_6,
PK11444.2_2, PK11444.2_3, PK11446.1_5, PK11463.1_2, PK11472.2_2, PK11484.1, PK11496.1, PK11496.2, PK11501.2, PK11505.2, PK11526.2_2, PK11536.2, PK11536.3, PK11579.1_2, PK11584.1, PK11596.1, PK11604.1, PK11604.1_2, PK11604.1_3, PK11606.1, PK11609.1, PK11613.1, PK11620.1, PK11626.1_2, PK11626.1_3,
PK11632.1, PK11633.1, PK11650.1, PK11666.1, PK11667.1_2, PK11667.1_3, PK11674.1, PK11674.1_2, PK11686.1_2, PK11690.1, PK11690.1_10, PK11690.1_11, PK11690.1_4, PK11690.1_6, PK11690.1_7, PK11690.1_8, PK11690.1_9, PK11708.1, PK11708.1_2, PK11720.1, PK11720.1_2, PK11736.2, PK11742.1, PK11746.1_3, PK11767.1,
PK11767.1_2, PK11778.1_2, PK11781.1_2, PK11781.2, PK11801.2_3, PK11838.1_2, PK11843.1_2, PK11845.1_2, PK11845.2_2, PK11846.1_3, PK11857.2, PK11860.1_8, PK11869.1_2, PK11882.2, PK11885.3, PK11897.1, PK11897.1_2, PK11901.1, PK11902.1_2, PK11902.1_6, PK11902.2_2, PK11902.2_5, PK11908.2, PK11908.2_2, PK11908.4,
PK11908.4_2, PK11929.1, PK11929.1_2, PK11934.1, PK11938.1, PK11940.1, PK11940.2, PK11966.1, PK11966.1_2, PK11984.2, PK11999.1, PK11999.1_2, PK12001.1_3, PK12004.1, PK12011.1, PK12011.2, PK12026.1_2, PK12040.1, PK12044.1, PK12059.1_2, PK12059.2, PK12109.1, PK12114.1_2, PK12114.3, PK12144.1_2,
PK12144.1_3, PK12159.1_4, PK12172.1_2, PK12172.1_3, PK12174.1, PK12177.1, PK12179.1_4, PK12179.2, PK12180.1, PK12183.2, PK12193.2, PK12194.1_2, PK12207.1, PK12257.2, PK12264.2_5, PK12264.5, PK12305.1_2, PK12318.1, PK12343.1, PK12358.1, PK12358.1_2, PK12365.1, PK12368.1, PK12383.1_2, PK12383.1_3,
PK12393.1_4, PK12393.2_4, PK12400.8, PK12400.9, PK12412.2, PK12415.1, PK12423.2_3, PK12423.3_3, PK12425.1, PK12425.1_2, PK12425.2, PK12425.2_2, PK12426.1_2, PK12433.1_4, PK12433.2_3, PK12433.3_3, PK12454.1, PK12454.1_2, PK12471.1, PK12471.1_2, PK12477.1, PK12500.1, PK12500.1_2, PK12528.1, PK12528.1_2,
PK12528.1_3, PK12545.1_2, PK12547.1, PK12548.1, PK12551.1_2, PK12560.1, PK12568.1, PK12568.1_2, PK12601.1, PK12601.1_2, PK12602.3, PK12602.3_2, PK12603.1, PK12603.1_2, PK12606.1_2, PK12606.1_3, PK12606.2_2, PK12606.2_3, PK12613.1, PK12627.1_2, PK12629.1, PK12629.1_3, PK12630.1_4, PK12636.1, PK12648.1,
PK12652.1, PK12652.1_2, PK12655.1, PK12662.1_3, PK12680.1_2, PK12681.1, PK12688.1_2, PK12702.1_2, PK12705.1, PK12713.1, PK12717.1_3, PK12733.1, PK12740.1_2, PK12741.1_2, PK12753.1, PK12766.1, PK12769.1_2, PK12771.1, PK12771.1_2, PK12778.1_3, PK12787.1_4, PK12796.3, PK12796.3_2, PK12796.4, PK12818.16
